Organism: Castellaniella defragrans 65Phen. Proteins placed by automatic annotation (unreviewed entries).

Member: glycine hydroxymethyltransferase (EC 2.1.2.1). Genes: glyA (BN940_07831, W8WWS5), glyA (BN940_17616, W8X1Y0)
  (6R)-5,10-methylene-5,6,7,8-tetrahydrofolate + glycine + H2O = (6S)-5,6,7,8-tetrahydrofolate + L-serine [RHEA:15481]
Member: methylenetetrahydrofolate reductase (NADH) (EC 1.5.1.54); methylenetetrahydrofolate reductase [NAD(P)H] (EC 1.5.1.20). Genes: BN940_04251 (W8WUE5), BN940_02396 (W8X8E9)
  (6S)-5-methyl-5,6,7,8-tetrahydrofolate + NAD(+) = (6R)-5,10-methylene-5,6,7,8-tetrahydrofolate + NADH + H(+) [RHEA:19821]
Member: methenyltetrahydrofolate cyclohydrolase (EC 3.5.4.9); methylenetetrahydrofolate dehydrogenase (NADP(+)) (EC 1.5.1.5). Genes: folD (BN940_09816, W8WXC9)
  (6R)-5,10-methenyltetrahydrofolate + H2O = (6R)-10-formyltetrahydrofolate + H(+) [RHEA:23700]
  (6R)-5,10-methylene-5,6,7,8-tetrahydrofolate + NADP(+) = (6R)-5,10-methenyltetrahydrofolate + NADPH [RHEA:22812]

Pathway: tetrahydrofolate interconversion (one-carbon metabolism) in Castellaniella defragrans 65Phen.
